Pathway: RNA degradation - Terriglobus albidus
KEGG pathway talb03018
Organism: Terriglobus albidus (Prokaryotes > Bacteria > Acidobacteriota > Terriglobus)
The steps and any description are KEGG's general ones. This genome's genes are matched to them by orthology.
Class: Genetic Information Processing > Folding, sorting and degradation

Genes
- FTW19_07230: Rne/Rng family ribonuclease [K08300; EC 3.1.26.12]
- eno (FTW19_11330): phosphopyruvate hydratase [K01689; EC 4.2.1.11]
- pnp (FTW19_15780): polyribonucleotide nucleotidyltransferase [K00962; EC 2.7.7.8]
- FTW19_00795: DEAD/DEAH box helicase [K11927; EC 5.6.2.7]
- FTW19_00590: RNB domain-containing ribonuclease [K12573; EC 3.1.13.1]
- FTW19_15210: ATP-dependent DNA helicase RecQ [K03654; EC 5.6.2.4]
- rho (FTW19_12140): transcription termination factor Rho [K03628]
- FTW19_06185: ribonuclease J [K12574; EC 3.1.-.-]
- hscA (FTW19_00080): Fe-S protein assembly chaperone HscA [K04043]
- dnaK (FTW19_24610): molecular chaperone DnaK [K04043]
- groL (FTW19_18045): chaperonin GroEL [K04077; EC 5.6.1.7]
- FTW19_19595: Sm ribonucleo-like protein [K03666]
- ppk1 (FTW19_15425): polyphosphate kinase 1 [K00937; EC 2.7.4.1]
